Organism: Zea mays
Source: MapMan bin assignment (PLAZA 5.0)

Genes assigned to this bin (2):
- LOC778428 (high affinity nitrate transporter)
- LOC778437 (high affinity nitrate transporter)

MapMan bin: Nutrient uptake > nitrogen assimilation > nitrate uptake system > regulatory factor (NRT3)
Identifier: 25.1.2.6
Parent bin: Nutrient uptake > nitrogen assimilation > nitrate uptake system
